Organism: Streptococcus suis BM407. Proteins placed by automatic annotation (unreviewed entries).

Sub-pathway: D-galactose 6-phosphate and beta-D-glucose from lactose 6-phosphate
Step 1 of 1: 6-phospho-beta-galactosidase (EC 3.2.1.85). Genes: lacG2 (SSUBM407_0518, A0A0H3MU93), lacG1 (SSUBM407_0888, A0A0H3MVH8)
  a 6-phospho-beta-D-galactoside + H2O = D-galactose 6-phosphate + an alcohol [RHEA:24568]

Pathway: lactose degradation (carbohydrate metabolism) in Streptococcus suis BM407.
